Galactose metabolism in Hymenobacter jeollabukensis

Class: Carbohydrate metabolism. Proteins placed by automatic annotation (unreviewed entries).

Member: galactokinase (EC 2.7.1.6). Genes: galK (FDY95_04225, A0A5R8WUC7)
  alpha-D-galactose + ATP = alpha-D-galactose 1-phosphate + ADP + H(+) [RHEA:13553]
Member: UDP-glucose--hexose-1-phosphate uridylyltransferase (EC 2.7.7.12). Genes: FDY95_13135 (A0A5R8WR02)
  alpha-D-galactose 1-phosphate + UDP-alpha-D-glucose = alpha-D-glucose 1-phosphate + UDP-alpha-D-galactose [RHEA:13989]
Member: UDP-glucose 4-epimerase (EC 5.1.3.2). Genes: galE (FDY95_05440, A0A5R8WTY2)
  UDP-alpha-D-glucose = UDP-alpha-D-galactose [RHEA:22168]
